# Histidine metabolism - Legionella fallonii
KEGG pathway lfa00340
Organism: Legionella fallonii (Prokaryotes > Bacteria > other Gammaproteobacteria > Legionella)
The steps and any description are KEGG's general ones. This genome's genes are matched to them by orthology.
Class: Metabolism > Amino acid metabolism

[Histidine biosynthesis, PRPP => histidine (module M00026, complete in this genome)]
1. 5-Phospho-alpha-D-ribose 1-diphosphate <=> 1-(5-Phospho-D-ribosyl)-ATP. 1-(5-Phospho-D-ribosyl)-ATP + Diphosphate <=> ATP + 5-Phospho-alpha-D-ribose 1-diphosphate (R01071, EC 2.4.2.17). Catalysed by ATP phosphoribosyltransferase: hisG (LFA_1154).
2. 1-(5-Phospho-D-ribosyl)-ATP => Phosphoribosyl-AMP. 1-(5-Phospho-D-ribosyl)-ATP + H2O <=> Phosphoribosyl-AMP + Diphosphate (R04035, EC 3.6.1.31). Catalysed by phosphoribosyl-AMP cyclohydrolase / phosphoribosyl-ATP pyrophosphohydrolase: hisI (LFA_1147).
3. Phosphoribosyl-AMP => 5-(5-Phospho-D-ribosylaminoformimino)-1-(5-phosphoribosyl)-imidazole-4-carboxamide. Phosphoribosyl-AMP + H2O <=> 5-(5-Phospho-D-ribosylaminoformimino)-1-(5-phosphoribosyl)-imidazole-4-carboxamide (R04037, EC 3.5.4.19). Catalysed by phosphoribosyl-AMP cyclohydrolase / phosphoribosyl-ATP pyrophosphohydrolase: hisI.
4. 5-(5-Phospho-D-ribosylaminoformimino)-1-(5-phosphoribosyl)-imidazole-4-carboxamide <=> N-(5'-Phospho-D-1'-ribulosylformimino)-5-amino-1-(5''-phospho-D-ribosyl)-4-imidazolecarboxamide (R04640, EC 5.3.1.16). Catalysed by phosphoribosylformimino-5-aminoimidazole carboxamide ribotide isomerase: hisA (LFA_1149).
5. N-(5'-Phospho-D-1'-ribulosylformimino)-5-amino-1-(5''-phospho-D-ribosyl)-4-imidazolecarboxamide => D-erythro-1-(Imidazol-4-yl)glycerol 3-phosphate. N-(5'-Phospho-D-1'-ribulosylformimino)-5-amino-1-(5''-phospho-D-ribosyl)-4-imidazolecarboxamide + L-Glutamine <=> D-erythro-1-(Imidazol-4-yl)glycerol 3-phosphate + 1-(5'-Phosphoribosyl)-5-amino-4-imidazolecarboxamide + L-Glutamate (R04558, EC 4.3.2.10). Catalysed by imidazole glycerol-phosphate synthase subunit HisF: hisF (LFA_1148); imidazole glycerol-phosphate synthase subunit HisH: hisH (LFA_1150).
6. D-erythro-1-(Imidazol-4-yl)glycerol 3-phosphate => 3-(Imidazol-4-yl)-2-oxopropyl phosphate. D-erythro-1-(Imidazol-4-yl)glycerol 3-phosphate <=> 3-(Imidazol-4-yl)-2-oxopropyl phosphate + H2O (R03457, EC 4.2.1.19). Catalysed by imidazoleglycerol-phosphate dehydratase / histidinol-phosphatase: hisB (LFA_1151).
7. 3-(Imidazol-4-yl)-2-oxopropyl phosphate <=> L-Histidinol phosphate. L-Histidinol phosphate + 2-Oxoglutarate <=> 3-(Imidazol-4-yl)-2-oxopropyl phosphate + L-Glutamate (R03243, EC 2.6.1.9). Catalysed by histidinol-phosphate aminotransferase: hisC (LFA_1152), hisC (LFA_2186).
8. L-Histidinol phosphate => L-Histidinol. L-Histidinol phosphate + H2O <=> L-Histidinol + Orthophosphate (R03013, EC 3.1.3.15). Catalysed by imidazoleglycerol-phosphate dehydratase / histidinol-phosphatase: hisB.
9. L-Histidinol => L-Histidinal. L-Histidinol + NAD+ <=> L-Histidinal + NADH + H+ (R03012, EC 1.1.1.23). Catalysed by histidinol dehydrogenase: hisD (LFA_1153).
10. L-Histidinal => L-Histidine. L-Histidinal + H2O + NAD+ <=> L-Histidine + NADH + H+ (R01163, EC 1.1.1.23). Catalysed by histidinol dehydrogenase: hisD.

[Histidine degradation, histidine => N-formiminoglutamate => glutamate (module M00045, complete in this genome)]
1. L-Histidine => Urocanate. L-Histidine <=> Urocanate + Ammonia (R01168, EC 4.3.1.3). Catalysed by histidine ammonia-lyase: hutH (LFA_1305).
2. Urocanate => 4-Imidazolone-5-propanoate. 4-Imidazolone-5-propanoate <=> Urocanate + H2O (R02914, EC 4.2.1.49). Catalysed by urocanate hydratase: hutU (LFA_1304).
3. 4-Imidazolone-5-propanoate => N-Formimino-L-glutamate. 4-Imidazolone-5-propanoate + H2O <=> N-Formimino-L-glutamate (R02288, EC 3.5.2.7). Catalysed by imidazolonepropionase: hutI (LFA_0573).
4. N-Formimino-L-glutamate => N-Formyl-L-glutamate. Reaction R02286. No gene is listed for this step.
5. N-Formyl-L-glutamate => L-Glutamate. Reaction R00525. No gene is listed for this step.
Alternative to steps 4-5: N-Formimino-L-glutamate => L-Glutamate. N-Formimino-L-glutamate + H2O <=> L-Glutamate + Formamide (R02285, EC 3.5.3.8). Catalysed by formiminoglutamase: hutG (LFA_0571).

[Further reactions]
L-Glutamate + L-Cysteine => gamma-L-Glutamyl-L-cysteine. ATP + L-Glutamate + L-Cysteine <=> ADP + Orthophosphate + gamma-L-Glutamyl-L-cysteine (R00894, EC 6.3.2.2). Catalysed by glutamate---cysteine ligase: gshA (LFA_2003).
N-Methylhistamine => Methylimidazole acetaldehyde. N-Methylhistamine + H2O + Oxygen <=> Methylimidazole acetaldehyde + Ammonia + Hydrogen peroxide (R04674, EC 1.4.3.4). Catalysed by monoamine oxidase: aofH (LFA_0576).

[Modules complete in this genome]
Histidine biosynthesis, PRPP => histidine (M00026)
Histidine degradation, histidine => N-formiminoglutamate => glutamate (M00045)
